# Phenylalanine, tyrosine and tryptophan biosynthesis - Candidatus Rhabdochlamydia porcellionis
KEGG pathway rpor00400
Organism: Candidatus Rhabdochlamydia porcellionis (Prokaryotes > Bacteria > Chlamydiota > Rhabdochlamydia)
The steps and any description are KEGG's general ones. This genome's genes are matched to them by orthology.
Only part of this genome's gene assignments is listed here.
Class: Metabolism > Amino acid metabolism

Shikimate pathway, phosphoenolpyruvate + erythrose-4P => chorismate (module M00022, complete in this genome)
Step 1: Phosphoenolpyruvate + D-Erythrose 4-phosphate => 2-Dehydro-3-deoxy-D-arabino-heptonate 7-phosphate. Phosphoenolpyruvate + D-Erythrose 4-phosphate + H2O <=> 2-Dehydro-3-deoxy-D-arabino-heptonate 7-phosphate + Orthophosphate (R01826, EC 2.5.1.54). Catalysed by 3-deoxy-7-phosphoheptulonate synthase: RHAB15C_0000482.
Step 2: 2-Dehydro-3-deoxy-D-arabino-heptonate 7-phosphate => 3-Dehydroquinate. 2-Dehydro-3-deoxy-D-arabino-heptonate 7-phosphate <=> 3-Dehydroquinate + Orthophosphate (R03083, EC 4.2.3.4). Catalysed by 3-dehydroquinate synthase: RHAB15C_0000686.
Step 3: 3-Dehydroquinate <=> 3-Dehydroshikimate. 3-Dehydroquinate <=> 3-Dehydroshikimate + H2O (R03084, EC 4.2.1.10). Catalysed by 3-dehydroquinate dehydratase / shikimate dehydrogenase: RHAB15C_0000685.
Step 4: 3-Dehydroshikimate <=> Shikimate. Shikimate + NADP+ <=> 3-Dehydroshikimate + NADPH + H+ (R02413, EC 1.1.1.25). Catalysed by 3-dehydroquinate dehydratase / shikimate dehydrogenase: RHAB15C_0000685.
Step 5: Shikimate => Shikimate 3-phosphate. ATP + Shikimate <=> ADP + Shikimate 3-phosphate (R02412, EC 2.7.1.71). Catalysed by shikimate kinase: RHAB15C_0000688.
Step 6: Shikimate 3-phosphate <=> 5-O-(1-Carboxyvinyl)-3-phosphoshikimate. Phosphoenolpyruvate + Shikimate 3-phosphate <=> Orthophosphate + 5-O-(1-Carboxyvinyl)-3-phosphoshikimate (R03460, EC 2.5.1.19). Catalysed by 3-phosphoshikimate 1-carboxyvinyltransferase: RHAB15C_0000687.
Step 7: 5-O-(1-Carboxyvinyl)-3-phosphoshikimate => Chorismate. 5-O-(1-Carboxyvinyl)-3-phosphoshikimate <=> Chorismate + Orthophosphate (R01714, EC 4.2.3.5). Catalysed by chorismate synthase: RHAB15C_0000689.

Further reactions
* Phenylpyruvate <=> L-Phenylalanine. L-Phenylalanine + 2-Oxoglutarate <=> Phenylpyruvate + L-Glutamate (R00694, EC 2.6.1.57). Catalysed by aromatic-amino-acid transaminase: RHAB15C_0000038.
* 3-(4-Hydroxyphenyl)pyruvate <=> L-Tyrosine. L-Tyrosine + 2-Oxoglutarate <=> 3-(4-Hydroxyphenyl)pyruvate + L-Glutamate (R00734, EC 2.6.1.57). Catalysed by aromatic-amino-acid transaminase: RHAB15C_0000038.
* Prephenate => L-Arogenate. Oxaloacetate + L-Arogenate <=> L-Aspartate + Prephenate (R01731, EC 2.6.1.57). Catalysed by aromatic-amino-acid transaminase: RHAB15C_0000038.

Modules complete in this genome
* Shikimate pathway, phosphoenolpyruvate + erythrose-4P => chorismate (M00022)
